5-phospho-alpha-D-ribose 1-diphosphate biosynthesis in Pseudoxanthomonas indica

Class: Metabolic intermediate biosynthesis. Proteins placed by automatic annotation (unreviewed entries).

Sub-pathway: 5-phospho-alpha-D-ribose 1-diphosphate from D-ribose 5-phosphate (route I)
Step 1 of 1: ribose-phosphate diphosphokinase (EC 2.7.6.1). Genes: prs (SAMN06296058_0930, A0A1T5JMC0)
  D-ribose 5-phosphate + ATP = 5-phospho-alpha-D-ribose 1-diphosphate + AMP + H(+) [RHEA:15609]
